XMP biosynthesis via de novo pathway in Massilia cellulosiltytica

Class: Purine metabolism. Proteins placed by automatic annotation (unreviewed entries).

Sub-pathway: XMP from IMP
Step 1 of 1: IMP dehydrogenase (EC 1.1.1.205). Genes: guaB (GPY61_06330, A0A7X3FWX4)
  IMP + NAD(+) + H2O = XMP + NADH + H(+) [RHEA:11708]
